Pyridoxal 5'-phosphate salvage pathway

Organism: Oryza australiensis
Source: Plant Reactome R-OAU-1119534; GO: pyridoxal 5'-phosphate salvage (GO:0009443)

Inferred computationally, by protein orthology, from the curated rice pathway; names of forms and residue numbers follow that pathway's proteins.

Part of: Cofactor biosyntheses

Steps, following the curated links (steps without a link are placed after those that make their inputs):

(1) ATP+pyridoxamine->ADP+pyridoxamine 5'-phosphate
ATP + PXA -> PXAP + ADP
Takes place in: cytosol
Catalysed by: AuLcomp28247_c0_seq1, pyridoxal kinase activity (EC 2.7.1.35)
Where:
  PXA = pyridoxamine
  PXAP = pyridoxamine 5'-phosphate
Next: step 2

(2) Pyridoxamine-phosphate oxidase
PXAP + H2O + O2 -> H2O2 + NH3 + PXLP
Takes place in: cytosol
Catalysed by: pyridoxal 5'-phosphate synthase, pyridoxamine phosphate oxidase activity (EC 1.4.3.5)
Where:
  PXLP = pyridoxal 5'-phosphate(2-)
  pyridoxal 5'-phosphate synthase = any of AuLcomp25987_c0_seq1, Homologues of pyridoxamine 5'-phosphate oxidase family protein (LOC_OS02G05500.1), Homologues of pyridoxamine 5'-phosphate oxidase family protein (LOC_OS10G23120.1)
  Homologues of pyridoxamine 5'-phosphate oxidase family protein (LOC_OS02G05500.1) = any of AuLcomp6466_c0_seq1, AuLcomp6465_c0_seq1
  Homologues of pyridoxamine 5'-phosphate oxidase family protein (LOC_OS10G23120.1) = any of AuLcomp9707_c0_seq1, AuLcomp9711_c0_seq2, AuLcomp9707_c0_seq2, AuLcomp9711_c0_seq1

(3) pyridoxal 5'-phosphate synthase
PDXP + O2 -> H2O2 + PXLP
Takes place in: cytosol
Catalysed by: pyridoxal 5'-phosphate synthase, pyridoxamine phosphate oxidase activity (EC 1.4.3.5)
Where:
  PDXP = pyridoxine 5'-phosphate

(4) Pyridoxal kinase
ATP + PXL -> ADP + PXLP
Takes place in: cytosol
Catalysed by: AuLcomp28247_c0_seq1, pyridoxal kinase activity (EC 2.7.1.35)
Where:
  PXL = pyridoxal

Members (8): AuLcomp25987_c0_seq1, AuLcomp28247_c0_seq1, AuLcomp6465_c0_seq1, AuLcomp6466_c0_seq1, AuLcomp9707_c0_seq1, AuLcomp9707_c0_seq2, AuLcomp9711_c0_seq1, AuLcomp9711_c0_seq2